# Nucleotide excision repair - Caldivirga maquilingensis
KEGG pathway cma03420
Organism: Caldivirga maquilingensis (Prokaryotes > Archaea > Thermoproteota > Caldivirga)
Projected from a reference pathway through KEGG orthologs, so not all of it need apply to this organism.
Class: Genetic Information Processing > Replication and repair

[Genes]
- Cmaq_0822: helicase domain protein [K10843; EC 5.6.2.4]
- Cmaq_0620: DEAD_2 domain protein [K10844; EC 5.6.2.3]
- Cmaq_1706: ERCC4 domain protein [K10848; EC 3.1.-.-]
- Cmaq_1377: proliferating cell nuclear antigen PcnA [K04802]
- Cmaq_0042: Proliferating cell nuclear antigen, PCNA [K04802]
- Cmaq_1124: DNA ligase I, ATP-dependent Dnl1 [K10747; EC 6.5.1.1, 6.5.1.6, 6.5.1.7]
